MapMan bin: protein > co-chaperones;protein > folding > chaperones and co-chaperones > co-chaperones
Species: Chlamydomonas reinhardtii
Database: MapMan bin assignment (MapMan 3, JGI v5.5)
Parent bin: protein > co-chaperones;protein > folding > chaperones and co-chaperones

Genes assigned to this bin (3):
- CHLRE_12g560700v5 (uncharacterized protein)
- CHLRE_07g321850v5 (uncharacterized protein)
- CHLRE_16g673729v5 (uncharacterized protein)
